Proline biosynthesis in Gordonia KTR9

Genome GCF_000143885.2 (Actinomycetota); 4 of 4 orthologous groups present.

- ProB, Glutamate 5-kinase (COG0263; EC 2.7.2.11): KTR9_RS11065 (WP_010841614.1, 383 aa)
- ProA, Gamma-glutamyl phosphate reductase (COG0014; EC 1.2.1.41): KTR9_RS17460 (WP_044508044.1, 437 aa)
- ProC, Pyrroline-5-carboxylate reductase (COG0345; EC 1.5.1.2): KTR9_RS05355 (WP_014925540.1, 286 aa)
- OCDMu, Ornithine cyclodeaminase (COG2423; EC 4.3.1.12): KTR9_RS06930 (WP_014925794.1, 326 aa)
